One subsystem of Path2Models BMID000000140833, a genome-scale metabolic model of Populus trichocarpa: 1 reaction and 2 genes.
The model assigns no subsystems; reactions are grouped by the KEGG pathway of their KEGG reaction, so a group may be only a fragment of its pathway. Arrows are two-way because the pipeline did not curate directions.

reaction | equation | compartment | EC | gene rule | PMID
4-fluoromuconolactone lactonohydrolase | H2O + 4-Fluoromuconolactone <-> 2 H(+) + maleylacetate + fluoride | intracellular | 3.1.1.45 | POPTR_1108355 or POPTR_732264 | -

Subsystem: Fluorobenzoate degradation